A KEGG organism pathway
Organism: Delftia sp. Cs1-4 (Prokaryotes > Bacteria > Betaproteobacteria > Delftia)
Projected from a reference pathway through KEGG orthologs, so not all of it need apply to this organism.

## Interactions and regulation (reference wiring, genes placed by orthology)
Key: -> activation, -| inhibition, => induced expression, =| repressed expression, --- binding, -+- dissociation, ..> indirect effect, -/- lost interaction, ... state change.
DelCs14_0068 [MMAB] -> Cob(II)alamin (binding/association)
Cobamide coenzyme -> DelCs14_3065 [MUT]
Cobamide coenzyme --- DelCs14_3064 [MMAA]
DelCs14_3064 [MMAA] --- DelCs14_3065 [MUT]

## Genes
DelCs14_0068: ATP/cobalamin adenosyltransferase [K00798; EC 2.5.1.17]
DelCs14_3064: LAO/AO transport system ATPase [K07588; EC 3.6.5.-]
DelCs14_3065: methylmalonyl-CoA mutase, large subunit [K01847; EC 5.4.99.2]
DelCs14_0171: Methionine synthase [K00548; EC 2.1.1.13]
DelCs14_0233: methionine synthase [K00548; EC 2.1.1.13]

This pathway is Cobalamin transport and metabolism - Delftia sp. Cs1-4.
KEGG pathway del04980
Class: Organismal Systems > Digestive system
